# Neuroactive ligand-receptor interaction - Drosophila virilis
KEGG pathway dvi04080
Organism: Drosophila virilis (Eukaryotes > Animals > Insects > Diptera)
The steps and any description are KEGG's general ones. This genome's genes are matched to them by orthology.
Class: Environmental Information Processing > Signaling molecules and interaction

Interactions and regulation (reference wiring, genes placed by orthology):
- Key: -> activation, -| inhibition, => induced expression, =| repressed expression, --- binding, -+- dissociation, ..> indirect effect, -/- lost interaction, ... state change.
- Acetylcholine -> mAChR-A/mAChR-B/mAChR-C
- Dopamine -> Dop1R1/Dop2R/Dop1R2
- Calcitonin -> Dh31-R/hec
- N-Acetylaspartylglutamate -> Nmdar1/Nmdar2
- 4-Aminobutanoate -> Grd group (Grd, Rdl, Lcch3, 6631477 [GABRA])
- Serotonin -> 5-HT1B group (5-HT1B, 5-HT2A, 5-HT2B, 5-HT7)
- L-Glutamate -> GluRIB group (GluRIB, GluRIA, Nmdar1, Nmdar2)
- L-Aspartate -> GluRIB group
- L-Cysteate -> GluRIB group
- L-Homocysteic acid -> GluRIB group
- Gpa2/Gpb5 -> Lgr1
- Bombesin -> CCHa2-R/CCHa1-R
- Porphyrin -> Tspo
- L-Glutamate/L-Aspartate/L-Cysteate -> mGluR
- Adenosine -> AdoR
- 4-Aminobutanoate -> GABA-B-R3/GABA-B-R1/GABA-B-R2
- Progesterone -> MSBP group (MSBP, c-cup, 6634180 [PGRMC1_2], t-cup)
- Progesterone -> MSBP group

Genes:
- mAChR-A (6624998): muscarinic acetylcholine receptor DM1 isoform X1 [K04131]
- mAChR-B (6630952): muscarinic acetylcholine receptor gar-2 isoform X1 [K04131]
- mAChR-C (6633525): D(1) dopamine receptor isoform X1 [K04134]
- Dop1R1 (6630158): dopamine receptor 1 isoform X1 [K04144]
- Dop2R (6631380): dopamine D2-like receptor isoform X1 [K04145]
- Dop1R2 (6633134): dopamine receptor 2 isoform X3 [K04148]
- 5-HT1B (6626946): 5-hydroxytryptamine receptor 2B isoform X1 [K04153]
- 5-HT2A (6629460): 5-hydroxytryptamine receptor 2B isoform X2 [K04157]
- 5-HT2B (6633162): uncharacterized protein 5-HT2B [K04157]
- 5-HT7 (6632883): 5-hydroxytryptamine receptor 1 [K04163]
- CCHa2-R (6624954): neuropeptide CCHamide-2 receptor [K04170]
- CCHa1-R (6625911): neuropeptide CCHamide-1 receptor [K04170]
- CCKLR-17D1 (6631324): cholecystokinin receptor type A [K04194]
- CCKLR-17D3 (6631329): cholecystokinin receptor [K04194]
- CapaR (6624219): neuropeptides capa receptor [K05052]
- PK1-R (6629670): pyrokinin-1 receptor [K05052]
- PK2-R1 (6632239): uncharacterized protein PK2-R1 [K05052]
- PK2-R2 (6632240): neuropeptides capa receptor isoform X1 [K05052]
- SIFaR (6635074): neuropeptide SIFamide receptor [K08375]
- CCAP-R (6630863): cardioacceleratory peptide receptor isoform X1 [K08376]
- TkR86C (6629952): tachykinin-like peptides receptor 86C [K04224]
- TkR99D (6635215): tachykinin-like peptides receptor 99D isoform X1 [K04224]
- zetaTry (116651269): trypsin zeta [K01312; EC 3.4.21.4]
- 6625299: trypsin beta [K01312; EC 3.4.21.4]
- lambdaTry (6625300): trypsin alpha [K01312; EC 3.4.21.4]
- thetaTry (6625429): trypsin theta [K01312; EC 3.4.21.4]
- alphaTry (6625430): trypsin alpha [K01312; EC 3.4.21.4]
- epsilonTry (6625431): trypsin epsilon [K01312; EC 3.4.21.4]
- 6625432: trypsin beta [K01312; EC 3.4.21.4]
- 6625433: trypsin beta [K01312; EC 3.4.21.4]
- 6625434: trypsin beta [K01312; EC 3.4.21.4]
- 6625435: trypsin beta [K01312; EC 3.4.21.4]
- 6625436: trypsin beta [K01312; EC 3.4.21.4]
- 6625495: trypsin-1 [K01312; EC 3.4.21.4]
- 6626053: trypsin delta [K01312; EC 3.4.21.4]
- 6626889: trypsin beta [K01312; EC 3.4.21.4]
- 6634081: trypsin [K01312; EC 3.4.21.4]
- Gpa2 (6629005): thyrostimulin alpha-2 subunit [K25483]
- Gpb5 (6629007): thyrostimulin beta-5 subunit [K25484]
- Lgr1 (6632944): lutropin-choriogonadotropic hormone receptor isoform X1 [K04249]
- AdoR (6633177): uncharacterized protein AdoR isoform X1 [K04266]
- Lgr3 (6632978): relaxin receptor 2 [K04307]
- Lgr4 (6633647): relaxin receptor 2 [K04307]
- Dh31-R (6627148): LOW QUALITY PROTEIN: calcitonin gene-related peptide type 1 receptor [K04577]
- hec (6633250): calcitonin gene-related peptide type 1 receptor isoform X1 [K04577]
- Dh44-R1 (6624799): diuretic hormone receptor isoform X1 [K04578]
- Dh44-R2 (6635945): diuretic hormone receptor isoform X1 [K04578]
- mGluR (6636272): metabotropic glutamate receptor [K04606]
- GABA-B-R3 (6628310): gamma-aminobutyric acid type B receptor subunit 2 [K04615]
- GABA-B-R1 (6628655): gamma-aminobutyric acid type B receptor subunit 1 [K04615]
- GABA-B-R2 (6630305): gamma-aminobutyric acid type B receptor subunit 2 isoform X1 [K04615]
- Nmdar1 (6630672): glutamate [NMDA] receptor subunit 1 [K05208]
- Nmdar2 (6634736): glutamate receptor ionotropic, NMDA 2B isoform X1 [K05210]
- Grd (6622285): gamma-aminobutyric acid receptor alpha-like [K05175]
- 6631477: gamma-aminobutyric acid receptor subunit alpha-2 [K05175]
- Rdl (6623485): gamma-aminobutyric acid receptor subunit beta isoform X5 [K05181]
- Lcch3 (6631476): gamma-aminobutyric acid receptor subunit beta-like [K05181]
- GluRIB (6623494): glutamate receptor 1 [K05199]
- GluRIA (6623617): glutamate receptor 1 [K05199]
- Tspo (6628190): translocator protein isoform X1 [K05770]
- c-cup (6628444): uncharacterized protein c-cup isoform X1 [K17278]
- 6634180: membrane-associated progesterone receptor component 1 [K17278]
- MSBP (6634294): membrane-associated progesterone receptor component 1 [K17278]
- t-cup (6635739): membrane-associated progesterone receptor component 1 [K17278]

Compounds on the reference map, across all species:
ATP; ADP; UDP; L-Glutamate; Glycine; L-Aspartate; UTP; beta-Alanine; Adenosine; Taurine; 4-Aminobutanoate; Histamine; Tryptamine; Progesterone; Tyramine; L-Cysteate; L-Noradrenaline; Prostaglandin E2; Prostaglandin F2alpha; 1-Acyl-sn-glycerol 3-phosphate; Prostaglandin D2; Cortisol; Serotonin; L-Adrenaline; Sphinganine 1-phosphate; Prostaglandin I2; Morphine; Melatonin; Thyroxine; Acetylcholine; Leukotriene B4; Leukotriene C4; Thromboxane A2; Triiodothyronine; Dopamine; Octopamine; 2-Acetyl-1-alkyl-sn-glycero-3-phosphocholine; Porphyrin; Leukotriene D4; Leukotriene E4; Sphingosine 1-phosphate; Lipoxin A4; Calcitonin; Anandamide; N-Acetylaspartylglutamate; N-Arachidonyldopamine; N-Oleoyldopamine; 2-Arachidonoylglycerol; Endomorphin-1; Endomorphin-2; Bombesin; L-Homocysteic acid; Palmitoylethanolamide
